# Chromatin organisation > post-translational histone modification > histone lysine methylation > AOD group histone demethylase activities > lysine-specific demethylase (LDL/KDM1)

Organism: Amborella trichopoda
Source: MapMan bin assignment (PLAZA 5.0)

Genes assigned to this bin (4):
ATR0693G366, ATR0589G050, ATR0782G034, ATR0589G007

Identifier: 12.3.3.7.1
Parent bin: Chromatin organisation > post-translational histone modification > histone lysine methylation > AOD group histone demethylase activities
